Auxin transport

Organism: Setaria viridis
Source: Plant Reactome R-SVI-8868860; GO: auxin transport (GO:0060918)

Inferred computationally, by protein orthology, from the curated rice pathway; names of forms and residue numbers follow that pathway's proteins.

Part of: Hormone signaling, transport, and metabolism
Sub-pathways:
- Polar auxin transport
- Intracellular auxin transport

Genes (sub-pathways included) (12): LOC117841985, LOC117845675, LOC117851751, LOC117852791, LOC117858309, LOC117859518, LOC117860117, LOC117861182, LOC117862587, LOC117866481, LOC140222731, SEVIR_2G266232v2